Pentose and glucuronate interconversions - Rhodanobacter glycinis
KEGG pathway rgl00040
Organism: Rhodanobacter glycinis (Prokaryotes > Bacteria > other Gammaproteobacteria > Rhodanobacter)
Genes are placed on KEGG's reference pathway by orthology. The organism may not use every step.
Only part of this genome's gene assignments is listed here.
Class: Metabolism > Carbohydrate metabolism

Reactions:
- D-Xylulose <=> D-Xylulose 5-phosphate. ATP + D-Xylulose <=> ADP + D-Xylulose 5-phosphate (R01639, EC 2.7.1.17). Catalysed by xylulokinase: xylB (CS053_17635).
- D-Glucose 1-phosphate => UDP-glucose. UTP + D-Glucose 1-phosphate <=> Diphosphate + UDP-glucose (R00289, EC 2.7.7.9). Catalysed by UTP--glucose-1-phosphate uridylyltransferase: galU (CS053_09645).
- D-Xylose <=> D-Xylulose (R01432, EC 5.3.1.5). Catalysed by xylose isomerase: xylA (CS053_17630).
